Type VII secretion system in Pradoshia D12

Genome GCF_008935075.1 (Bacilli); 1 of 11 orthologous groups present.

- EccE, Type VII secretion system protein EccE (COG6050): F7984_RS03130 (WP_066107876.1, 118 aa)
Not found in this genome: EccA (COG1223), EccB (COG6049), EccC (COG6062), EspE (COG6052), EspF (COG6053), EspG (COG6054), EspH (COG6055), EspJ (COG6056), EspK (COG6057), EssA (COG6051)
